A KEGG organism pathway
Organism: Chryseobacterium gotjawalense (Prokaryotes > Bacteria > Bacteroidota > Chryseobacterium)
Genes are placed on KEGG's reference pathway by orthology. The organism may not use every step.

[Reactions]
* 3-Oxo-OPC8-CoA => OPC6-CoA. OPC6-CoA + Acetyl-CoA <=> CoA + 3-Oxo-OPC8-CoA (R07891, EC 2.3.1.16). Catalysed by acetyl-CoA acyltransferase: QGN23_03660.
* 3-Oxo-OPC6-CoA => OPC4-CoA. OPC4-CoA + Acetyl-CoA <=> CoA + 3-Oxo-OPC6-CoA (R07895, EC 2.3.1.16). Catalysed by acetyl-CoA acyltransferase: QGN23_03660.
* 3-Oxo-OPC4-CoA => (+)-7-Isojasmonic acid CoA. (+)-7-Isojasmonic acid CoA + Acetyl-CoA <=> CoA + 3-Oxo-OPC4-CoA (R07899, EC 2.3.1.16). Catalysed by acetyl-CoA acyltransferase: QGN23_03660.

Name of this pathway: alpha-Linolenic acid metabolism - Chryseobacterium gotjawalense
KEGG pathway chrc00592
Class: Metabolism > Lipid metabolism
